Pathway: DNA replication pathway
Species: Mus musculus
Database: Rat Genome Database Pathway Ontology annotations
Identifier: PW:0000098
Parent terms: is a pathway pertinent to DNA replication and repair, cell cycle, maintenance of genomic integrity, RNA and protein biosynthesis
Evidence codes: IEA electronic annotation; ISO sequence orthology

Genes annotated directly (3):
- Trex1 (three prime repair exonuclease 1): ISO PMID:11721054
- Gm53191 (predicted gene, 53191): ISO PMID:11721054
- Blm (Bloom syndrome, RecQ like helicase): ISO PMID:10825162

Genes annotated directly: IEA from KEGG (35):
Dna2, Fen1, Lig1, Mcm2, Mcm3, Mcm4, Mcm5, Mcm6, Mcm7, Pcna, Pola1, Pola2, Pold1, Pold2, Pold3, Pold4, Pole, Pole2, Pole3, Pole4, Prim1, Prim2, Rfc1, Rfc2, Rfc3,
Rfc4, Rfc5, Rnaseh1, Rnaseh2a, Rnaseh2b, Rnaseh2c, Rpa1, Rpa2, Rpa3, Ssbp1
